MapMan bin: Cell cycle organisation > DNA replication > preinitiation > MCM replicative DNA helicase complex > component MCM6
Species: Solanum tuberosum
Database: MapMan bin assignment (PLAZA 5.0)
Identifier: 13.2.1.2.5
Parent bin: Cell cycle organisation > DNA replication > preinitiation > MCM replicative DNA helicase complex

Genes assigned to this bin (1):
- LOC102596741 (DNA replication licensing factor MCM6)
